A KEGG organism pathway
Organism: Thermanaerosceptrum fracticalcis (Prokaryotes > Bacteria > Clostridia > Thermanaerosceptrum)
Projected from a reference pathway through KEGG orthologs, so not all of it need apply to this organism.

Interactions and regulation (reference wiring, genes placed by orthology)
* pfkB is linked to beta-D-Fructose 1,6-bisphosphate (relation type not given).

Genes
* pfkB (BR63_04850): 1-phosphofructokinase [K00882; EC 2.7.1.56]
* BR63_04840: PTS fructose transporter subunit IIA [K02768; EC 2.7.1.202]
* BR63_04845: PTS fructose transporter subunit IIBC [K02770; EC 2.7.1.202]
* ptsP (BR63_04830): phosphoenolpyruvate--protein phosphotransferase [K08483; EC 2.7.3.9]

Name of this pathway: Phosphotransferase system (PTS) - Thermanaerosceptrum fracticalcis
KEGG pathway tfr02060
Class: Environmental Information Processing > Membrane transport
